# Thiamine metabolism - Thermobispora bispora
KEGG pathway tbi00730
Organism: Thermobispora bispora (Prokaryotes > Bacteria > Actinomycetota > Thermobispora)
Projected from a reference pathway through KEGG orthologs, so not all of it need apply to this organism.
Class: Metabolism > Metabolism of cofactors and vitamins

Thiamine biosynthesis, prokaryotes, AIR (+ DXP/glycine) => TMP/TPP (module M00895, partly present)
1. Sulfur-carrier protein => Adenylyl-[sulfur-carrier protein]. Reaction R07459. No gene is listed for this step.
2. Adenylyl-[sulfur-carrier protein] => Thiocarboxy-[sulfur-carrier protein]. [Enzyme]-S-sulfanylcysteine + Adenylyl-[sulfur-carrier protein] + Reduced acceptor <=> AMP + Thiocarboxy-[sulfur-carrier protein] + [Enzyme]-cysteine + Acceptor (R07461, EC 2.8.1.4). Catalysed by tRNA uracil 4-sulfurtransferase: Tbis_1327.
3. New starting compound: Glycine => Iminoglycine. Glycine + Oxygen <=> Iminoglycine + Hydrogen peroxide (R07463, EC 1.4.3.19). Catalysed by glycine oxidase: Tbis_1340.
4. 1-Deoxy-D-xylulose 5-phosphate + Iminoglycine + Thiocarboxy-[sulfur-carrier protein] => 2-[(2R,5Z)-2-Carboxy-4-methylthiazol-5(2H)-ylidene]ethyl phosphate. 1-Deoxy-D-xylulose 5-phosphate + Iminoglycine + Thiocarboxy-[sulfur-carrier protein] <=> 2-[(2R,5Z)-2-Carboxy-4-methylthiazol-5(2H)-ylidene]ethyl phosphate + Sulfur-carrier protein + 2 H2O (R10247, EC 2.8.1.10). Catalysed by thiazole synthase: Tbis_1338.
5. 2-[(2R,5Z)-2-Carboxy-4-methylthiazol-5(2H)-ylidene]ethyl phosphate => 2-(2-Carboxy-4-methylthiazol-5-yl)ethyl phosphate. Reaction R09977. No gene is listed for this step.
6. New starting compound: Aminoimidazole ribotide => 4-Amino-2-methyl-5-(phosphooxymethyl)pyrimidine. Reaction R03472. No gene is listed for this step.
7. 4-Amino-2-methyl-5-(phosphooxymethyl)pyrimidine => 4-Amino-5-hydroxymethyl-2-methylpyrimidine diphosphate. ATP + 4-Amino-2-methyl-5-(phosphooxymethyl)pyrimidine <=> ADP + 4-Amino-5-hydroxymethyl-2-methylpyrimidine diphosphate (R04509, EC 2.7.4.7). Catalysed by hydroxymethylpyrimidine/phosphomethylpyrimidine kinase: Tbis_2787.
8. 4-Amino-5-hydroxymethyl-2-methylpyrimidine diphosphate + 2-(2-Carboxy-4-methylthiazol-5-yl)ethyl phosphate => Thiamin monophosphate. 4-Amino-5-hydroxymethyl-2-methylpyrimidine diphosphate + 2-(2-Carboxy-4-methylthiazol-5-yl)ethyl phosphate <=> Thiamin monophosphate + Diphosphate + CO2 (R10712, EC 2.5.1.3). Catalysed by thiamine-phosphate pyrophosphorylase: Tbis_1343.
9. Thiamin monophosphate => Thiamin diphosphate. ATP + Thiamin monophosphate <=> ADP + Thiamin diphosphate (R00617, EC 2.7.4.16). Catalysed by thiamine-monophosphate kinase: Tbis_2789.

Thiamine salvage pathway, HMP/HET => TMP (module M00899, partly present)
1. 5-(2-Hydroxyethyl)-4-methylthiazole => 4-Methyl-5-(2-phosphooxyethyl)thiazole. Reaction R04448. No gene is listed for this step.
2. New starting compound: 4-Amino-5-hydroxymethyl-2-methylpyrimidine => 4-Amino-2-methyl-5-(phosphooxymethyl)pyrimidine. ATP + 4-Amino-5-hydroxymethyl-2-methylpyrimidine <=> ADP + 4-Amino-2-methyl-5-(phosphooxymethyl)pyrimidine (R03471, EC 2.7.1.49). Catalysed by hydroxymethylpyrimidine/phosphomethylpyrimidine kinase: Tbis_2787.
3. 4-Amino-2-methyl-5-(phosphooxymethyl)pyrimidine => 4-Amino-5-hydroxymethyl-2-methylpyrimidine diphosphate. Reaction R04509 (Tbis_2787), as in step 7 of module M00895.
4. 4-Amino-5-hydroxymethyl-2-methylpyrimidine diphosphate + 4-Methyl-5-(2-phosphooxyethyl)thiazole => Thiamin monophosphate. 4-Amino-5-hydroxymethyl-2-methylpyrimidine diphosphate + 4-Methyl-5-(2-phosphooxyethyl)thiazole <=> Diphosphate + Thiamin monophosphate (R03223, EC 2.5.1.3). Catalysed by thiamine-phosphate pyrophosphorylase: Tbis_1343.

Further reactions
- Thiamin monophosphate => Thiamine. Thiamin monophosphate + H2O <=> Thiamine + Orthophosphate (R02135, EC 3.1.3.100). Catalysed by ribosome biogenesis GTPase / thiamine phosphate phosphatase: Tbis_2928.
- Thiamin diphosphate => Thiamin monophosphate. Thiamin diphosphate + H2O <=> Thiamin monophosphate + Orthophosphate (R00615, EC 3.6.1.-). Catalysed by ribosome biogenesis GTPase / thiamine phosphate phosphatase: Tbis_2928.
- Thiamin diphosphate => Thiamin triphosphate. Thiamin diphosphate + ADP <=> Thiamin triphosphate + AMP (R11319, EC 2.7.4.3). Catalysed by adenylate kinase: Tbis_0583.
- Thiamine => 4-Amino-5-hydroxymethyl-2-methylpyrimidine + 5-(2-Hydroxyethyl)-4-methylthiazole. Thiamine + H2O <=> 4-Amino-5-hydroxymethyl-2-methylpyrimidine + 5-(2-Hydroxyethyl)-4-methylthiazole + H+ (R02133, EC 3.5.99.2). Catalysed by thiaminase (transcriptional activator TenA): Tbis_0044, Tbis_1301.
- 4-Amino-5-aminomethyl-2-methylpyrimidine => 4-Amino-5-hydroxymethyl-2-methylpyrimidine. 4-Amino-5-aminomethyl-2-methylpyrimidine + H2O <=> 4-Amino-5-hydroxymethyl-2-methylpyrimidine + Ammonia (R09993, EC 3.5.99.2). Catalysed by thiaminase (transcriptional activator TenA): Tbis_0044, Tbis_1301.
- D-Glyceraldehyde 3-phosphate + Pyruvate => 1-Deoxy-D-xylulose 5-phosphate. Pyruvate + D-Glyceraldehyde 3-phosphate <=> 1-Deoxy-D-xylulose 5-phosphate + CO2 (R05636, EC 2.2.1.7). Catalysed by 1-deoxy-D-xylulose-5-phosphate synthase: Tbis_2270.
- [Enzyme]-cysteine + L-Cysteine => [Enzyme]-S-sulfanylcysteine. [Enzyme]-cysteine + L-Cysteine <=> [Enzyme]-S-sulfanylcysteine + L-Alanine (R07460, EC 2.8.1.7). Catalysed by cysteine desulfurase: Tbis_1288, Tbis_2844.
